Thiamine diphosphate biosynthesis in Crossiella cryophila

Class: Cofactor biosynthesis. Proteins placed by automatic annotation (unreviewed entries).

Sub-pathway: 4-amino-2-methyl-5-diphosphomethylpyrimidine from 5-amino-1-(5-phospho-D-ribosyl)imidazole
Step 2 of 3: hydroxymethylpyrimidine kinase (EC 2.7.1.49); phosphooxymethylpyrimidine kinase (EC 2.7.4.7). Genes: HNR67_001543 (A0A7W7FRZ6)
  4-amino-5-hydroxymethyl-2-methylpyrimidine + ATP = 4-amino-2-methyl-5-(phosphooxymethyl)pyrimidine + ADP + H(+) [RHEA:23096]
  4-amino-2-methyl-5-(phosphooxymethyl)pyrimidine + ATP = 4-amino-2-methyl-5-(diphosphooxymethyl)pyrimidine + ADP [RHEA:19893]

Sub-pathway: thiamine phosphate from 4-amino-2-methyl-5-diphosphomethylpyrimidine and 4-methyl-5-(2-phosphoethyl)-thiazole
Step 1 of 1: thiamine phosphate synthase (EC 2.5.1.3). Genes: thiE (HNR67_001539, A0A7W7C8R7)
  2-(2-carboxy-4-methylthiazol-5-yl)ethyl phosphate + 4-amino-2-methyl-5-(diphosphooxymethyl)pyrimidine + 2 H(+) = thiamine phosphate + CO2 + diphosphate [RHEA:47848]
  4-methyl-5-(2-phosphooxyethyl)-thiazole + 4-amino-2-methyl-5-(diphosphooxymethyl)pyrimidine + H(+) = thiamine phosphate + diphosphate [RHEA:22328]
  2-[(2R,5Z)-2-carboxy-4-methylthiazol-5(2H)-ylidene]ethyl phosphate + 4-amino-2-methyl-5-(diphosphooxymethyl)pyrimidine + 2 H(+) = thiamine phosphate + CO2 + diphosphate [RHEA:47844]

Sub-pathway: thiamine diphosphate from thiamine phosphate
Step 1 of 1: thiamine-phosphate kinase (EC 2.7.4.16). Genes: thiL (HNR67_008243, A0A7W7CJ50)
  thiamine phosphate + ATP = thiamine diphosphate + ADP [RHEA:15913]

Not placed at a step:
Member: glycine oxidase (EC 1.4.3.19). Genes: HNR67_001540 (A0A7W7C6L4)
  glycine + O2 + H2O = glyoxylate + H2O2 + NH4(+) [RHEA:11532]
Member: phosphomethylpyrimidine synthase (EC 4.1.99.17). Genes: thiC (HNR67_001544, A0A7W7FQY1)
  5-amino-1-(5-phospho-beta-D-ribosyl)imidazole + S-adenosyl-L-methionine = 4-amino-2-methyl-5-(phosphooxymethyl)pyrimidine + CO + 5'-deoxyadenosine + formate + L-methionine + 3 H(+) [RHEA:24840]
Member: thiazole synthase (EC 2.8.1.10). Genes: thiG (HNR67_001542, A0A7W7C907)
  [ThiS sulfur-carrier protein]-C-terminal-Gly-aminoethanethioate + 2-iminoacetate + 1-deoxy-D-xylulose 5-phosphate = [ThiS sulfur-carrier protein]-C-terminal Gly-Gly + 2-[(2R,5Z)-2-carboxy-4-methylthiazol-5(2H)-ylidene]ethyl phosphate + 2 H2O + H(+) [RHEA:26297]
